L-methionine biosynthesis via de novo pathway in Archaeoglobus veneficus SNP6

Class: Amino-acid biosynthesis. Proteins placed by automatic annotation (unreviewed entries).

Sub-pathway: L-homoserine from L-aspartate
Step 1 of 3: aspartate kinase (EC 2.7.2.4). Genes: Arcve_1361 (F2KNG3)
  L-aspartate + ATP = 4-phospho-L-aspartate + ADP [RHEA:23776]
Step 2 of 3: aspartate-semialdehyde dehydrogenase (EC 1.2.1.11). Genes: asd (Arcve_2134, F2KSX9)
  L-aspartate 4-semialdehyde + phosphate + NADP(+) = 4-phospho-L-aspartate + NADPH + H(+) [RHEA:24284]

Not placed at a step:
Other members. Genes: Arcve_1587 (F2KPQ9)
